Organism: Thiosulfatimonas sediminis aks77, genome GCF_011398355.1 (Gammaproteobacteria); 8 of 24 orthologous groups of one pathway present.

- CysG, Uroporphyrinogen-III C-methyltransferase (COG0007; EC 2.1.1.107): HRR27_RS07955 (WP_173272565.1, 483 aa)
- CobN, Cobalamin biosynthesis protein CobN, Mg-chelatase (COG1429; EC 6.6.1.2): HRR27_RS12210 (WP_173274105.1, 1310 aa), HRR27_RS12220 (WP_173274107.1, 1412 aa)
- BtuR, ATP:corrinoid adenosyltransferase (COG2109; EC 2.5.1.17): HRR27_RS07500 (WP_173272408.1, 211 aa)
- CobQ, Cobyric acid synthase (COG1492; EC 6.3.5.10): HRR27_RS07470 (WP_197905390.1, 490 aa)
- CbiB, Cobalamin biosynthesis protein CobD/CbiB (COG1270; EC 6.3.1.10): HRR27_RS07510 (WP_173272412.1, 321 aa)
- CobU, Adenosyl cobinamide kinase/adenosyl cobinamide phosphate guanylyltransferase (COG2087; EC 2.7.7.62;EC 2.7.1.156): HRR27_RS07585 (WP_173272439.1, 191 aa)
- CobS, Cobalamin synthase CobS (adenosylcobinamide-GDP ribazoletransferase) (COG0368; EC 2.7.8.26): HRR27_RS07570 (WP_173272435.1, 287 aa)
- CobT, NaMN:DMB phosphoribosyltransferase (COG2038; EC 2.4.2.21): HRR27_RS07580 (WP_243830809.1, 382 aa)
Not found in this genome: CobF (COG2243), CobJ (COG1010), CobM (COG2875), CobK (COG2099), CobL (COG2241), CobL (COG2242), CobH (COG2082), CobB (COG1797), CobT2 (COG4547), PduO (COG2096), CobY (COG2266), CbiK (COG4822), SirB (COG2138), CbiG (COG2073), CbiD (COG1903), CbiZ (COG1865)

Pathway or system: Cobalamine/B12 biosynthesis.
